Organism: Acanthosepion pharaonis. Proteins placed by automatic annotation (unreviewed entries).

Sub-pathway: (S)-3-hydroxy-3-methylglutaryl-CoA from 3-isovaleryl-CoA
Step 1 of 3: isovaleryl-CoA dehydrogenase (EC 1.3.8.4); short-chain acyl-CoA dehydrogenase (EC 1.3.8.1). Genes: SPHA_61121 (A0A812DYX1)
  3-methylbutanoyl-CoA + oxidized [electron-transfer flavoprotein] + H(+) = 3-methylbut-2-enoyl-CoA + reduced [electron-transfer flavoprotein] [RHEA:12276]
  hexanoyl-CoA + oxidized [electron-transfer flavoprotein] + H(+) = (2E)-hexenoyl-CoA + reduced [electron-transfer flavoprotein] [RHEA:43464]
  butanoyl-CoA + oxidized [electron-transfer flavoprotein] + H(+) = (2E)-butenoyl-CoA + reduced [electron-transfer flavoprotein] [RHEA:24004]
  pentanoyl-CoA + oxidized [electron-transfer flavoprotein] + H(+) = (2E)-pentenoyl-CoA + reduced [electron-transfer flavoprotein] [RHEA:43456]
Step 2 of 3: methylcrotonoyl-CoA carboxylase (EC 6.4.1.4). Genes: SPHA_23369 (A0A812BUX2), SPHA_77661 (A0A812EL17)
  3-methylbut-2-enoyl-CoA + hydrogencarbonate + ATP = 3-methyl-(2E)-glutaconyl-CoA + ADP + phosphate + H(+) [RHEA:13589]

Pathway: L-leucine degradation (amino-acid degradation) in Acanthosepion pharaonis.
